RNA biosynthesis > RNA polymerase I-dependent transcription > transcription termination factor (TTF1)
Anthoceros agrestis, MapMan bin assignment (PLAZA 5.0)

Identifier: 15.2.6
Parent bin: RNA biosynthesis > RNA polymerase I-dependent transcription

Genes assigned to this bin (1):
- AagrBONN_evm.TU.Sc2ySwM_344.2899
